Organism: Magnolia biondii
Source: MapMan bin assignment (PLAZA 5.0)

Subgroup 1 (41):
MBI02_g02997_MAGBIO, MBI02_g32394_MAGBIO, MBI04_g07219_MAGBIO, MBI04_g07221_MAGBIO, MBI04_g07578_MAGBIO, MBI04_g09713_MAGBIO, MBI04_g41684_MAGBIO, MBI06_g02235_MAGBIO, MBI06_g34200_MAGBIO, MBI07_g06439_MAGBIO, MBI07_g06440_MAGBIO, MBI07_g07561_MAGBIO, MBI07_g20441_MAGBIO, MBI07_g35977_MAGBIO, MBI07_g41210_MAGBIO, MBI09_g13288_MAGBIO, MBI10_g16783_MAGBIO, MBI10_g39638_MAGBIO, MBI10_g44021_MAGBIO, MBI10_g46972_MAGBIO, MBI11_g47646_MAGBIO, MBI12_g31185_MAGBIO, MBI13_g01680_MAGBIO, MBI14_g08145_MAGBIO, MBI14_g42867_MAGBIO,
MBI15_g32285_MAGBIO, MBI15_g36092_MAGBIO, MBI16_g31794_MAGBIO, MBI17_g34064_MAGBIO, MBI18_g00855_MAGBIO, MBI18_g01957_MAGBIO, MBI18_g03884_MAGBIO, MBI18_g13170_MAGBIO, MBI18_g21797_MAGBIO, MBI18_g21961_MAGBIO, MBI18_g28879_MAGBIO, MBI19_g03681_MAGBIO, MBI19_g20763_MAGBIO, MBI19_g29457_MAGBIO, MBI19_g32857_MAGBIO, MBI19_g32858_MAGBIO

Subgroup 2 (44):
MBI01_g05847_MAGBIO, MBI01_g22464_MAGBIO, MBI01_g24462_MAGBIO, MBI02_g36656_MAGBIO, MBI03_g28425_MAGBIO, MBI03_g28430_MAGBIO, MBI03_g36665_MAGBIO, MBI03_g39995_MAGBIO, MBI04_g09532_MAGBIO, MBI04_g14405_MAGBIO, MBI04_g18040_MAGBIO, MBI04_g18041_MAGBIO, MBI04_g18042_MAGBIO, MBI04_g27059_MAGBIO, MBI04_g37685_MAGBIO, MBI04_g41030_MAGBIO, MBI04_g41032_MAGBIO, MBI04_g42597_MAGBIO, MBI04_g45828_MAGBIO, MBI04_g45832_MAGBIO, MBI05_g32461_MAGBIO, MBI06_g05047_MAGBIO, MBI06_g10865_MAGBIO, MBI06_g21942_MAGBIO, MBI06_g35695_MAGBIO,
MBI07_g21061_MAGBIO, MBI07_g24859_MAGBIO, MBI07_g27255_MAGBIO, MBI07_g29093_MAGBIO, MBI07_g38449_MAGBIO, MBI11_g00137_MAGBIO, MBI12_g11811_MAGBIO, MBI12_g25030_MAGBIO, MBI12_g35623_MAGBIO, MBI13_g01708_MAGBIO, MBI13_g33576_MAGBIO, MBI15_g04256_MAGBIO, MBI15_g23573_MAGBIO, MBI15_g38242_MAGBIO, MBI16_g25494_MAGBIO, MBI17_g19526_MAGBIO, MBI17_g42660_MAGBIO, MBI19_g29879_MAGBIO, MBI19_g37506_MAGBIO

Subgroup 3 (20):
MBI01_g39230_MAGBIO MBI04_g10408_MAGBIO MBI04_g47135_MAGBIO MBI05_g35463_MAGBIO MBI05_g38505_MAGBIO MBI08_g33505_MAGBIO MBI08_g46378_MAGBIO MBI08_g46540_MAGBIO MBI11_g20528_MAGBIO MBI12_g12389_MAGBIO MBI13_g11331_MAGBIO MBI14_g17375_MAGBIO MBI15_g26072_MAGBIO MBI16_g06072_MAGBIO MBI16_g12478_MAGBIO MBI16_g25206_MAGBIO MBI16_g31780_MAGBIO MBI16_g32076_MAGBIO MBI19_g25065_MAGBIO MBI19_g41434_MAGBIO

Subgroup 4 (1):
MBI07_g18993_MAGBIO

Subgroup 5 (3):
MBI16_g25113_MAGBIO MBI11_g22686_MAGBIO MBI09_g36359_MAGBIO

MapMan bin: RNA biosynthesis > transcriptional regulation > AP2/ERF  transcription factor superfamily
Identifier: 15.5.7
Parent bin: RNA biosynthesis > transcriptional regulation
Child terms with annotated genes: RNA biosynthesis > transcriptional regulation > AP2/ERF  transcription factor superfamily > transcription factor (ERF) (41); RNA biosynthesis > transcriptional regulation > AP2/ERF  transcription factor superfamily > transcription factor (DREB) (44); RNA biosynthesis > transcriptional regulation > AP2/ERF  transcription factor superfamily > transcription factor (AP2) (20); RNA biosynthesis > transcriptional regulation > AP2/ERF  transcription factor superfamily > transcription factor (APD1) (1); RNA biosynthesis > transcriptional regulation > AP2/ERF  transcription factor superfamily > transcription factor (AP2-RAV) (3)
